Pathway: Glycolysis / Gluconeogenesis - Psychrobacillus psychrotolerans
KEGG pathway ppst00010
Organism: Psychrobacillus psychrotolerans (Prokaryotes > Bacteria > Bacilli > Psychrobacillus)
The steps and any description are KEGG's general ones. This genome's genes are matched to them by orthology.
Only part of this genome's gene assignments is listed here.
Class: Metabolism > Carbohydrate metabolism

Glycolysis is the process of converting glucose into pyruvate and generating small amounts of ATP (energy) and NADH (reducing power). It is a central pathway that produces important precursor metabolites: six-carbon compounds of glucose-6P and fructose-6P and three-carbon compounds of glycerone-P, glyceraldehyde-3P, glycerate-3P, phosphoenolpyruvate, and pyruvate. Acetyl-CoA, another important precursor metabolite, is produced by oxidative decarboxylation of pyruvate. When the enzyme genes of this pathway are examined in completely sequenced genomes, the reaction steps of three-carbon compounds from glycerone-P to pyruvate form a conserved core module, which is found in almost all organisms and which sometimes contains operon structures in bacterial genomes. Gluconeogenesis is a synthesis pathway of glucose from noncarbohydrate precursors. It is essentially a reversal of glycolysis with minor variations of alternative paths.

## Reactions
2-Phospho-D-glycerate <=> Phosphoenolpyruvate. 2-Phospho-D-glycerate <=> Phosphoenolpyruvate + H2O (R00658, EC 4.2.1.11). Catalysed by enolase 1/2/3: eno (ACN6MU_10680).
Phosphoenolpyruvate => Pyruvate. ATP + Pyruvate <=> ADP + Phosphoenolpyruvate (R00200, EC 2.7.1.40). Catalysed by pyruvate kinase: pyk (ACN6MU_08875).
D-Fructose 1,6-bisphosphate => D-Fructose 6-phosphate. D-Fructose 1,6-bisphosphate + H2O <=> D-Fructose 6-phosphate + Orthophosphate (R00762, EC 3.1.3.11). Catalysed by fructose-1,6-bisphosphatase II: glpX (ACN6MU_12695).
Pyruvate + Thiamin diphosphate => 2-(alpha-Hydroxyethyl)thiamine diphosphate. Pyruvate + Thiamin diphosphate <=> 2-(alpha-Hydroxyethyl)thiamine diphosphate + CO2 (R00014, EC 1.2.4.1). Catalysed by pyruvate dehydrogenase E1 component subunit beta: ACN6MU_02240.
2-(alpha-Hydroxyethyl)thiamine diphosphate + Enzyme N6-(lipoyl)lysine <=> [Dihydrolipoyllysine-residue acetyltransferase] S-acetyldihydrolipoyllysine + Thiamin diphosphate (R03270, EC 1.2.4.1). Catalysed by pyruvate dehydrogenase E1 component subunit beta: ACN6MU_02240.
Enzyme N6-(dihydrolipoyl)lysine <=> Enzyme N6-(lipoyl)lysine. Enzyme N6-(dihydrolipoyl)lysine + NAD+ <=> Enzyme N6-(lipoyl)lysine + NADH + H+ (R07618, EC 1.8.1.4). Catalysed by dihydrolipoyl dehydrogenase: lpdA (ACN6MU_07105).
Acetate => Acetyl-CoA. ATP + Acetate + CoA <=> AMP + Diphosphate + Acetyl-CoA (R00235, EC 6.2.1.1). Catalysed by acetyl-CoA synthetase: mbcS (ACN6MU_08995), acsA (ACN6MU_09105).
Acetaldehyde <=> Acetate. Acetaldehyde + NADP+ + H2O <=> Acetate + NADPH + H+ (R00711, EC 1.2.1.-). Catalysed by aldehyde dehydrogenase: adh (ACN6MU_16215).
